Thiamine diphosphate biosynthesis in Buchnera aphidicola (Brachycaudus cardui)

Class: Cofactor biosynthesis. Proteins placed by automatic annotation (unreviewed entries).

Sub-pathway: thiamine diphosphate from thiamine phosphate
Step 1 of 1: thiamine-phosphate kinase (EC 2.7.4.16). Genes: thiL (D9V67_02360, A0A4D6XX87)
  thiamine phosphate + ATP = thiamine diphosphate + ADP [RHEA:15913]
